# Slc39a14
Organism: Mus musculus (translated from human by orthology)
Identifier: Q75N73
Protein name: Metal cation symporter ZIP14

Regulation collected from pathway and interaction resources:
1. Ar (Androgen receptor) regulates transcription of Slc39a14 [HTRIdb; PMID 20610535]
2. Foxp3 (Forkhead box protein P3) regulates transcription of Slc39a14 [HTRIdb; PMID 20554955]
3. Transcription factors without a cited paper, each regulates transcription of Slc39a14: Myb [JASPAR, RegNetwork, TRED, DoRothEA confidence C]